One subsystem of AGORA2 Shigella sonnei 3226 85, a genome-scale metabolic model of Shigella sonnei 3226 85, version 2.01: 4 reactions and 2 genes.

1. Propanoate:CoA ligase (AMP-forming) irreversible
   ATP + H+ + Propionate -> Propinol adenylate + Diphosphate  (cytosol)
   Genes: Shigella_sonnei_3226_85__.RAST.CDS.5297

2. Propinol Adenylate:Coa Ligase (AMP-Forming) Ec:6.2.1.17 Ec:6.2.1.1
   Propinol adenylate + CoA <-> AMP + H+ + Propanoyl-CoA  (cytosol)
   Genes: Shigella_sonnei_3226_85__.RAST.CDS.5297
   MetaNetX MNXR5630

3. Isocitrate:NADP+ Oxidoreductase (Decarboxylating) Ec:1.1.1.42
   Isocitrate + NADP+ <-> oxalatosuccinate(3-) + H+ + NADPH  (cytosol)
   Genes: Shigella_sonnei_3226_85__.RAST.CDS.1728
   KEGG R01899; MetaNetX MNXR105340

4. Oxalosuccinate:NADP+ Oxidoreductase (Decarboxylating) Ec:1.1.1.42
   oxalatosuccinate(3-) + H+ -> 2-Oxoglutarate + CO2  (cytosol)
   Genes: Shigella_sonnei_3226_85__.RAST.CDS.1728
   KEGG R00268; MetaNetX MNXR105305

Subsystem: Unassigned